Pentose phosphate pathway in Paenibacillus catalpae CGMCC 1 10784
Subsystem of EMBL GEMs Paenibacillus catalpae CGMCC 1 10784, a genome-scale metabolic model of Paenibacillus catalpae CGMCC 1 10784. It holds 12 reactions and 15 genes.
The model file names no subsystems; reactions are grouped by the subsystem or pathway that their identifiers have in BiGG, VMH, KEGG or MetaCyc, so a group may be only a fragment of its pathway.

- 2-Dehydro-3-deoxy-D-gluconate 6-phosphate => Glyceraldehyde 3-phosphate + Pyruvate in the cytosol. 2-dehydro-3-deoxy-phosphogluconate aldolase (EC 4.1.2.55), encoded by WP_091184491.1 or WP_091188183.1.
- Glyceraldehyde 3-phosphate + Sedoheptulose 7-phosphate <=> D-Erythrose 4-phosphate + D-Fructose 6-phosphate in the cytosol. Transaldolase (EC 2.2.1.2), encoded by WP_091186544.1 or WP_091189269.1.
- Sedoheptulose 1,7-bisphosphate <=> Dihydroxyacetone phosphate + D-Erythrose 4-phosphate in the cytosol. Sedoheptulose 1,7-bisphosphate D-glyceraldehyde-3-phosphate-lyase (EC 4.1.2.13), encoded by WP_091189283.1.
- D-Erythrose 4-phosphate + D-Xylulose 5-phosphate <=> D-Fructose 6-phosphate + Glyceraldehyde 3-phosphate in the cytosol. Transketolase (EC 2.2.1.1), encoded by WP_091186590.1.
- Alpha-D-Ribose 5-phosphate + D-Xylulose 5-phosphate <=> Glyceraldehyde 3-phosphate + Sedoheptulose 7-phosphate in the cytosol. Transketolase (EC 2.2.1.1), encoded by WP_091186590.1.
- ATP + Sedoheptulose 7-phosphate => ADP + H+ + Sedoheptulose 1,7-bisphosphate in the cytosol. Phosphofructokinase (s7p) (EC 2.7.1.11), encoded by WP_091188752.1.
- D-Glucose 6-phosphate + NADP+ <=> 6-phospho-D-glucono-1,5-lactone + H+ + NADPH in the cytosol. Glucose 6-phosphate dehydrogenase (EC 1.1.1.49), encoded by WP_091186383.1.
- 6-phospho-D-glucono-1,5-lactone + H2O => 6-Phospho-D-gluconate + H+ in the cytosol. 6-phosphogluconolactonase (EC 3.1.1.31), encoded by WP_091184432.1 or WP_091188505.1.
- 6-Phospho-D-gluconate + NADP+ => CO2 + NADPH + D-Ribulose 5-phosphate in the cytosol. Phosphogluconate dehydrogenase (EC 1.1.1.44), encoded by WP_091180912.1.
- D-Ribulose 5-phosphate <=> D-Xylulose 5-phosphate in the cytosol. Ribulose 5-phosphate 3-epimerase (EC 5.1.3.1), encoded by WP_091181053.1.
- Alpha-D-Ribose 5-phosphate <=> D-Ribulose 5-phosphate in the cytosol. Ribose-5-phosphate isomerase (EC 5.3.1.6), encoded by WP_091189259.1 or WP_091189894.1.
- D-Glucose 6-phosphate <=> Beta D glucose 6 phosphate in the cytosol. Glucose 6 phosphate isomerase (EC 5.3.1.9), encoded by WP_091186595.1.